Alanine, aspartate and glutamate metabolism - Pseudomonas piscis
KEGG pathway ppii00250
Organism: Pseudomonas piscis (Prokaryotes > Bacteria > other Gammaproteobacteria > Pseudomonas)
Projected from a reference pathway through KEGG orthologs, so not all of it need apply to this organism.
Class: Metabolism > Amino acid metabolism

## GABA (gamma-Aminobutyrate) shunt (module M00027, partly present)
1) L-Glutamate => 4-Aminobutanoate. Reaction R00261. No gene is listed for this step.
2) 4-Aminobutanoate <=> Succinate semialdehyde. 4-Aminobutanoate + 2-Oxoglutarate <=> Succinate semialdehyde + L-Glutamate (R01648, EC 2.6.1.19). Catalysed by 4-aminobutyrate aminotransferase / (S)-3-amino-2-methylpropionate transaminase / 5-aminovalerate transaminase: QL104_23515, QL104_24945; 5-aminovalerate/4-aminobutyrate aminotransferase: gabT (QL104_01010).
3) Succinate semialdehyde => Succinate. Succinate semialdehyde + NAD+ + H2O <=> Succinate + NADH + H+ (R00713, EC 1.2.1.16, 1.2.1.24). Catalysed by succinate-semialdehyde dehydrogenase / glutarate-semialdehyde dehydrogenase: QL104_13345, QL104_13695, gabD (QL104_01005); succinate-semialdehyde dehydrogenase: QL104_20155. Alternatively: Succinate semialdehyde + NADP+ + H2O <=> Succinate + NADPH + H+ (R00714, EC 1.2.1.16, 1.2.1.79). Catalysed by succinate-semialdehyde dehydrogenase / glutarate-semialdehyde dehydrogenase: QL104_13345, QL104_13695, gabD; succinate-semialdehyde dehydrogenase: QL104_20155.

## Further reactions
* L-Glutamate <=> Ammonia + 2-Oxoglutarate. L-Glutamate + NAD+ + H2O <=> 2-Oxoglutarate + Ammonia + NADH + H+ (R00243, EC 1.4.1.2). Catalysed by glutamate dehydrogenase: QL104_13690.
* L-Glutamate <=> Ammonia + 2-Oxoglutarate. L-Glutamate + NADP+ + H2O <=> 2-Oxoglutarate + Ammonia + NADPH + H+ (R00248, EC 1.4.1.13, 1.4.1.4). Catalysed by glutamate dehydrogenase (NADP+): gdhA (QL104_27190); glutamate synthase (NADPH) large chain: gltB (QL104_02310); glutamate synthase (NADPH) small chain: QL104_02315.
* L-Glutamine + 2-Oxoglutarate => L-Glutamate. 2 L-Glutamate + NADP+ <=> L-Glutamine + 2-Oxoglutarate + NADPH + H+ (R00114, EC 1.4.1.13). Catalysed by glutamate synthase (NADPH) large chain: gltB; glutamate synthase (NADPH) small chain: QL104_02315.
* L-Glutamate => L-Glutamine. ATP + L-Glutamate + Ammonia <=> ADP + Orthophosphate + L-Glutamine (R00253, EC 6.3.1.2). Catalysed by glutamine synthetase: QL104_11795, QL104_12320, QL104_13010, QL104_14990, QL104_23255, QL104_29965, QL104_29975, glnA (QL104_01975).
* L-Glutamine => Ammonia + L-Glutamate. L-Glutamine + H2O <=> L-Glutamate + Ammonia (R00256, EC 3.5.1.2, 3.5.1.38, 6.3.5.5). Catalysed by glutaminase: glsB (QL104_16605); carbamoyl-phosphate synthase large subunit: carB (QL104_04155); carbamoyl-phosphate synthase small subunit: carA (QL104_04150); glutamin-(asparagin-)ase: QL104_11025.
* L-Glutamine => Carbamoyl phosphate. 2 ATP + L-Glutamine + HCO3- + H2O <=> 2 ADP + Orthophosphate + L-Glutamate + Carbamoyl phosphate (R00575, EC 6.3.5.5). Catalysed by carbamoyl-phosphate synthase large subunit: carB; carbamoyl-phosphate synthase small subunit: carA.
* 2-Oxoglutaramate => 2-Oxoglutarate. 2-Oxoglutaramate + H2O <=> 2-Oxoglutarate + Ammonia (R00269, EC 3.5.1.3). Catalysed by omega-amidase: QL104_25320.
* L-Glutamine => D-Glucosamine 6-phosphate. L-Glutamine + D-Fructose 6-phosphate <=> L-Glutamate + D-Glucosamine 6-phosphate (R00768, EC 2.6.1.16). Catalysed by glutamine---fructose-6-phosphate transaminase (isomerizing): QL104_05380, glmS (QL104_31445).
* L-Glutamine => 5-Phosphoribosylamine. 5-Phosphoribosylamine + Diphosphate + L-Glutamate <=> L-Glutamine + 5-Phospho-alpha-D-ribose 1-diphosphate + H2O (R01072, EC 2.4.2.14). Catalysed by amidophosphoribosyltransferase: purF (QL104_10920).
* (S)-1-Pyrroline-5-carboxylate <=> L-Glutamate. (S)-1-Pyrroline-5-carboxylate + NAD+ + 2 H2O <=> L-Glutamate + NADH + H+ (R00707, EC 1.2.1.88). Catalysed by RHH-type transcriptional regulator, proline utilization regulon repressor / proline dehydrogenase / delta 1-pyrroline-5-carboxylate dehydrogenase: putA (QL104_02500).
* (S)-1-Pyrroline-5-carboxylate <=> L-Glutamate. (S)-1-Pyrroline-5-carboxylate + NADP+ + 2 H2O <=> L-Glutamate + NADPH + H+ (R00708, EC 1.2.1.88). Catalysed by RHH-type transcriptional regulator, proline utilization regulon repressor / proline dehydrogenase / delta 1-pyrroline-5-carboxylate dehydrogenase: putA.
* L-Alanine <=> Pyruvate. L-Alanine + 2-Oxoglutarate <=> Pyruvate + L-Glutamate (R00258, EC 2.6.1.2). Catalysed by alanine-synthesizing transaminase: QL104_21980.
* 2-Oxosuccinamate => Oxaloacetate. 2-Oxosuccinamate + H2O <=> Oxaloacetate + Ammonia (R00348, EC 3.5.1.3). Catalysed by omega-amidase: QL104_25320.
* L-Aspartate <=> Oxaloacetate. L-Aspartate + 2-Oxoglutarate <=> Oxaloacetate + L-Glutamate (R00355, EC 2.6.1.1). Catalysed by aspartate aminotransferase: QL104_08380.
* L-Aspartate => Oxaloacetate. L-Aspartate + H2O + Oxygen <=> Oxaloacetate + Ammonia + Hydrogen peroxide (R00357, EC 1.4.3.16). Catalysed by L-aspartate oxidase: nadB (QL104_07360).
* L-Asparagine => L-Aspartate. L-Asparagine + H2O <=> L-Aspartate + Ammonia (R00485, EC 3.5.1.1, 3.5.1.38). Catalysed by L-asparaginase: QL104_31110; glutamin-(asparagin-)ase: QL104_11025.
* L-Aspartate => Fumarate. L-Aspartate <=> Fumarate + Ammonia (R00490, EC 4.3.1.1). Catalysed by aspartate ammonia-lyase: aspA (QL104_31005).
* L-Aspartate <=> L-Asparagine. ATP + L-Aspartate + L-Glutamine + H2O <=> AMP + Diphosphate + L-Asparagine + L-Glutamate (R00578, EC 6.3.5.4). Catalysed by asparagine synthase (glutamine-hydrolysing): asnB (QL104_15620), asnB (QL104_22325), QL104_22480.
* L-Aspartate => N6-(1,2-Dicarboxyethyl)-AMP. GTP + IMP + L-Aspartate <=> GDP + Orthophosphate + N6-(1,2-Dicarboxyethyl)-AMP (R01135, EC 6.3.4.4). Catalysed by adenylosuccinate synthase: QL104_02850.
* N6-(1,2-Dicarboxyethyl)-AMP => Fumarate. N6-(1,2-Dicarboxyethyl)-AMP <=> Fumarate + AMP (R01083, EC 4.3.2.2). Catalysed by adenylosuccinate lyase: purB (QL104_20435).
* L-Aspartate => N-Carbamoyl-L-aspartate. Carbamoyl phosphate + L-Aspartate <=> Orthophosphate + N-Carbamoyl-L-aspartate (R01397, EC 2.1.3.2). Catalysed by aspartate carbamoyltransferase catalytic subunit: QL104_29500.
* L-Aspartate => N-(L-Arginino)succinate. ATP + L-Citrulline + L-Aspartate <=> AMP + Diphosphate + N-(L-Arginino)succinate (R01954, EC 6.3.4.5). Catalysed by argininosuccinate synthase: QL104_24795.
* N-(L-Arginino)succinate => Fumarate. N-(L-Arginino)succinate <=> Fumarate + L-Arginine (R01086, EC 4.3.2.1). Catalysed by argininosuccinate lyase: argH (QL104_30385).

## Compounds on the reference map, across all species
Ammonia; Pyruvate; L-Glutamate; 2-Oxoglutarate; Oxaloacetate; L-Alanine; Succinate; L-Aspartate; L-Glutamine; Fumarate; L-Asparagine; Citrate; Carbamoyl phosphate; Succinate semialdehyde; 4-Aminobutanoate; D-Glucosamine 6-phosphate; D-Aspartate; N-Carbamoyl-L-aspartate; 2-Oxoglutaramate; N-Acetyl-L-aspartate; 2-Oxosuccinamate; 5-Phosphoribosylamine; N-(L-Arginino)succinate; N6-(1,2-Dicarboxyethyl)-AMP; (S)-1-Pyrroline-5-carboxylate; N-Acetylaspartylglutamate; beta-Citryl-L-glutamate; N-Acetylaspartylglutamylglutamate

## Related pathways
* Glycolysis / Gluconeogenesis; Citrate cycle (TCA cycle); Arginine biosynthesis; Purine metabolism; Pyrimidine metabolism; Glycine, serine and threonine metabolism; Monobactam biosynthesis; Lysine biosynthesis; Arginine and proline metabolism; Histidine metabolism; beta-Alanine metabolism; Cyanoamino acid metabolism; D-Amino acid metabolism; Glutathione metabolism; Amino sugar and nucleotide sugar metabolism; Pyruvate metabolism; Glyoxylate and dicarboxylate metabolism; Butanoate metabolism; C5-Branched dibasic acid metabolism; Nicotinate and nicotinamide metabolism; Pantothenate and CoA biosynthesis; Porphyrin metabolism; Nitrogen metabolism
